Pyrimidine metabolism - Bordetella bronchialis
KEGG pathway bbro00240
Organism: Bordetella bronchialis (Prokaryotes > Bacteria > Betaproteobacteria > Bordetella)
Genes are placed on KEGG's reference pathway by orthology. The organism may not use every step.
Class: Metabolism > Nucleotide metabolism

Pyrimidine deoxyribonucleotide biosynthesis, UDP => dTTP (module M00938, complete in this genome):
1) UDP => dUDP. dUDP + Thioredoxin disulfide + H2O <=> Thioredoxin + UDP (R02018, EC 1.17.4.1). Catalysed by ribonucleoside-diphosphate reductase alpha chain: BAU06_22595; ribonucleoside-diphosphate reductase beta chain: BAU06_22600.
2) dUDP <=> dUTP. ATP + dUDP <=> ADP + dUTP (R02331, EC 2.7.4.6). Catalysed by nucleoside-diphosphate kinase: BAU06_08770.
3) dUTP => dUMP. dUTP + H2O <=> dUMP + Diphosphate (R02100, EC 3.6.1.23). Catalysed by dUTP diphosphatase: BAU06_16250.
4) dUMP => dTMP. dUMP + 5,10-Methylenetetrahydrofolate <=> Dihydrofolate + dTMP (R02101, EC 2.1.1.45). Catalysed by thymidylate synthase: BAU06_02555.
5) dTMP => dTDP. ATP + dTMP <=> ADP + dTDP (R02094, EC 2.7.4.9). Catalysed by dTMP kinase: BAU06_14645.
6) dTDP <=> dTTP. ATP + dTDP <=> ADP + dTTP (R02093, EC 2.7.4.6). Catalysed by nucleoside-diphosphate kinase: BAU06_08770.

Pyrimidine ribonucleotide biosynthesis, UMP => UDP/UTP,CDP/CTP (module M00052, complete in this genome):
1) UMP <=> UDP. ATP + UMP <=> ADP + UDP (R00158, EC 2.7.4.22). Catalysed by uridylate kinase: BAU06_11620.
2) UDP <=> UTP. ATP + UDP <=> ADP + UTP (R00156, EC 2.7.4.6). Catalysed by nucleoside-diphosphate kinase: BAU06_08770.
3) UTP => CTP. ATP + UTP + Ammonia <=> ADP + Orthophosphate + CTP (R00571, EC 6.3.4.2). Catalysed by CTP synthase: BAU06_08165. Alternatively: ATP + UTP + L-Glutamine + H2O <=> ADP + Orthophosphate + CTP + L-Glutamate (R00573, EC 6.3.4.2). Catalysed by CTP synthase: BAU06_08165.
4) CTP <=> CDP. ATP + CDP <=> ADP + CTP (R00570, EC 2.7.4.6). Catalysed by nucleoside-diphosphate kinase: BAU06_08770.

Deoxyribonucleotide biosynthesis, ADP/GDP/CDP/UDP => dATP/dGTP/dCTP/dUTP (module M00053, complete in this genome):
1) ADP => dADP. dADP + Thioredoxin disulfide + H2O <=> Thioredoxin + ADP (R02017, EC 1.17.4.1). Catalysed by ribonucleoside-diphosphate reductase alpha chain: BAU06_22595; ribonucleoside-diphosphate reductase beta chain: BAU06_22600.
2) dADP => dATP. ATP + dADP <=> ADP + dATP (R01137, EC 2.7.4.6). Catalysed by nucleoside-diphosphate kinase: BAU06_08770.
3) New starting compound: GDP => dGDP. dGDP + Thioredoxin disulfide + H2O <=> GDP + Thioredoxin (R02019, EC 1.17.4.1). Catalysed by ribonucleoside-diphosphate reductase alpha chain: BAU06_22595; ribonucleoside-diphosphate reductase beta chain: BAU06_22600.
4) dGDP => dGTP. ATP + dGDP <=> ADP + dGTP (R01857, EC 2.7.4.6). Catalysed by nucleoside-diphosphate kinase: BAU06_08770.
5) New starting compound: CDP => dCDP. dCDP + Thioredoxin disulfide + H2O <=> Thioredoxin + CDP (R02024, EC 1.17.4.1). Catalysed by ribonucleoside-diphosphate reductase alpha chain: BAU06_22595; ribonucleoside-diphosphate reductase beta chain: BAU06_22600.
6) dCDP <=> dCTP. ATP + dCDP <=> ADP + dCTP (R02326, EC 2.7.4.6). Catalysed by nucleoside-diphosphate kinase: BAU06_08770.
7) New starting compound: UDP => dUDP. Reaction R02018 (BAU06_22595, BAU06_22600), as in step 1 of module M00938.
8) dUDP <=> dUTP. Reaction R02331 (BAU06_08770), as in step 2 of module M00938.

De novo pyrimidine biosynthesis, glutamine (+ PRPP) => UMP (module M00051, partly present):
1) L-Glutamine => Carbamoyl phosphate. 2 ATP + L-Glutamine + HCO3- + H2O <=> 2 ADP + Orthophosphate + L-Glutamate + Carbamoyl phosphate (R00575, EC 6.3.5.5). Catalysed by carbamoyl-phosphate synthase large subunit: BAU06_06190; carbamoyl-phosphate synthase small subunit: BAU06_06185.
2) Carbamoyl phosphate => N-Carbamoyl-L-aspartate. Carbamoyl phosphate + L-Aspartate <=> Orthophosphate + N-Carbamoyl-L-aspartate (R01397, EC 2.1.3.2). Catalysed by aspartate carbamoyltransferase catalytic subunit: BAU06_09015.
3) N-Carbamoyl-L-aspartate <=> (S)-Dihydroorotate. (S)-Dihydroorotate + H2O <=> N-Carbamoyl-L-aspartate (R01993, EC 3.5.2.3). Catalysed by dihydroorotase: BAU06_20460.
4) (S)-Dihydroorotate <=> Orotate. (S)-Dihydroorotate + Quinone <=> Orotate + Hydroquinone (R01868, EC 1.3.5.2). Catalysed by dihydroorotate dehydrogenase: BAU06_05600.
5) Orotate + 5-Phospho-alpha-D-ribose 1-diphosphate <=> Orotidine 5'-phosphate. Orotidine 5'-phosphate + Diphosphate <=> Orotate + 5-Phospho-alpha-D-ribose 1-diphosphate (R01870, EC 2.4.2.10). Catalysed by orotate phosphoribosyltransferase: BAU06_23135.
6) Orotidine 5'-phosphate => UMP. Orotidine 5'-phosphate <=> UMP + CO2 (R00965, EC 4.1.1.23). Catalysed by orotidine-5'-phosphate decarboxylase: BAU06_02890.

Pyrimidine degradation, uracil => beta-alanine, thymine => 3-aminoisobutanoate (module M00046, partly present):
1) Uracil <=> 5,6-Dihydrouracil. Reaction R00978 or R00977. No gene is listed for this step.
2) 5,6-Dihydrouracil <=> 3-Ureidopropionate. 5,6-Dihydrouracil + H2O <=> 3-Ureidopropionate (R02269, EC 3.5.2.2). Catalysed by dihydropyrimidinase: BAU06_21415, BAU06_22015.
3) 3-Ureidopropionate => beta-Alanine. 3-Ureidopropionate + H2O <=> beta-Alanine + CO2 + Ammonia (R00905, EC 3.5.1.6). Catalysed by beta-ureidopropionase / N-carbamoyl-L-amino-acid hydrolase: BAU06_21210, BAU06_23360.
4) New starting compound: Thymine <=> (R)-5,6-Dihydrothymine. Reaction R01415 or R11026. No gene is listed for this step.
5) (R)-5,6-Dihydrothymine <=> (R)-3-Ureidoisobutyrate. (R)-5,6-Dihydrothymine + H2O <=> (R)-3-Ureidoisobutyrate (R03055, EC 3.5.2.2). Catalysed by dihydropyrimidinase: BAU06_21415, BAU06_22015.
6) (R)-3-Ureidoisobutyrate => (R)-3-Amino-2-methylpropanoate. (R)-3-Ureidoisobutyrate + H2O <=> (R)-3-Amino-2-methylpropanoate + CO2 + Ammonia (R04666, EC 3.5.1.6). Catalysed by beta-ureidopropionase / N-carbamoyl-L-amino-acid hydrolase: BAU06_21210, BAU06_23360.

Further reactions:
* Uracil => UMP. UMP + Diphosphate <=> Uracil + 5-Phospho-alpha-D-ribose 1-diphosphate (R00966, EC 2.4.2.9). Catalysed by uracil phosphoribosyltransferase: BAU06_04845.
* UMP => Uridine. UMP + H2O <=> Uridine + Orthophosphate (R00963, EC 3.1.3.5). Catalysed by 5'-nucleotidase: BAU06_01855; 5'/3'-nucleotidase: BAU06_15150.
* dUMP => dUDP. ATP + dUMP <=> ADP + dUDP (R02098, EC 2.7.4.9). Catalysed by dTMP kinase: BAU06_14645.
* dUMP => Deoxyuridine. dUMP + H2O <=> Deoxyuridine + Orthophosphate (R02102, EC 3.1.3.5). Catalysed by 5'-nucleotidase: BAU06_01855; 5'/3'-nucleotidase: BAU06_15150.
* dTMP => Thymidine. dTMP + H2O <=> Thymidine + Orthophosphate (R01569, EC 3.1.3.5). Catalysed by 5'-nucleotidase: BAU06_01855; 5'/3'-nucleotidase: BAU06_15150.
* dTTP => dTMP. dTTP + H2O <=> dTMP + Diphosphate (R11323, EC 3.6.1.-). Catalysed by nucleoside triphosphate pyrophosphatase: BAU06_16835.
* UTP => UMP. UTP + H2O <=> UMP + Diphosphate (R00662, EC 3.6.1.-). Catalysed by nucleoside triphosphate pyrophosphatase: BAU06_16835.
* CTP => CMP. CTP + H2O <=> CMP + Diphosphate (R00515, EC 3.6.1.-). Catalysed by nucleoside triphosphate pyrophosphatase: BAU06_16835.
* Cytosine => Uracil. Cytosine + H2O <=> Uracil + Ammonia (R00974, EC 3.5.4.1). Catalysed by cytosine/creatinine deaminase: BAU06_13930.
* CMP => Cytidine. CMP + H2O <=> Cytidine + Orthophosphate (R00511, EC 3.1.3.5). Catalysed by 5'-nucleotidase: BAU06_01855; 5'/3'-nucleotidase: BAU06_15150.
* dCMP => Deoxycytidine. dCMP + H2O <=> Deoxycytidine + Orthophosphate (R01664, EC 3.1.3.5). Catalysed by 5'-nucleotidase: BAU06_01855; 5'/3'-nucleotidase: BAU06_15150.
* 2'-Deoxy-5-hydroxymethylcytidine-5'-diphosphate => 2'-Deoxy-5-hydroxymethylcytidine-5'-triphosphate. 2'-Deoxy-5-hydroxymethylcytidine-5'-diphosphate + ATP <=> 2'-Deoxy-5-hydroxymethylcytidine-5'-triphosphate + ADP (R00139, EC 2.7.4.6). Catalysed by nucleoside-diphosphate kinase: BAU06_08770.
* dCTP => dUTP. dCTP + H2O <=> dUTP + Ammonia (R02325, EC 3.5.4.13). Catalysed by dCTP deaminase: dcd (BAU06_02475).
* 5-Methylcytosine => Thymine. 5-Methylcytosine + H2O <=> Thymine + Ammonia (R01411, EC 3.5.4.1). Catalysed by cytosine/creatinine deaminase: BAU06_13930.
* 3'-UMP => Uridine. 3'-UMP + H2O <=> Uridine + Orthophosphate (R01877, EC 3.1.3.6). Catalysed by 5'/3'-nucleotidase: BAU06_15150.
* 3'-CMP => Cytidine. 3'-CMP + H2O <=> Cytidine + Orthophosphate (R02370, EC 3.1.3.6). Catalysed by 5'/3'-nucleotidase: BAU06_15150.

Modules complete in this genome:
* Pyrimidine ribonucleotide biosynthesis, UMP => UDP/UTP,CDP/CTP (M00052)
* Deoxyribonucleotide biosynthesis, ADP/GDP/CDP/UDP => dATP/dGTP/dCTP/dUTP (M00053)
* Pyrimidine deoxyribonucleotide biosynthesis, UDP => dTTP (M00938)
